Chorismate biosynthesis in Paraprevotella clara YIT 11840

Class: Metabolic intermediate biosynthesis. Proteins placed by automatic annotation (unreviewed entries).

Sub-pathway: chorismate from D-erythrose 4-phosphate and phosphoenolpyruvate
Step 3 of 7: 3-dehydroquinate dehydratase (EC 4.2.1.10). Genes: aroQ (HMPREF9441_00993, G5SNR1)
  3-dehydroquinate = 3-dehydroshikimate + H2O [RHEA:21096]
Step 5 of 7: shikimate kinase (EC 2.7.1.71). Genes: aroK (HMPREF9441_00492, G5SMB8)
  shikimate + ATP = 3-phosphoshikimate + ADP + H(+) [RHEA:13121]
Step 6 of 7: 3-phosphoshikimate 1-carboxyvinyltransferase (EC 2.5.1.19). Genes: HMPREF9441_02602 (G5STA0)
  3-phosphoshikimate + phosphoenolpyruvate = 5-O-(1-carboxyvinyl)-3-phosphoshikimate + phosphate [RHEA:21256]
Step 7 of 7: chorismate synthase (EC 4.2.3.5). Genes: aroC (HMPREF9441_01789, G5SQZ9)
  5-O-(1-carboxyvinyl)-3-phosphoshikimate = chorismate + phosphate [RHEA:21020]
